D-Glutamine and D-glutamate metabolism in Pantoea conspicua
Subsystem of 472705.4 (emmamglass/ProbioticsAndWomensHealth), a genome-scale metabolic model of Pantoea conspicua. It holds 4 reactions and 8 genes.
The model file names no subsystems; reactions are grouped by the subsystem or pathway that their identifiers have in BiGG, VMH, KEGG or MetaCyc, so a group may be only a fragment of its pathway.
Gene identifiers with a prefix, such as brw:GOP56_22060, appear to be sequence matches in KEGG and can belong to other species.

reaction | equation | compartment | EC | gene rule | PMID
rxn02286_c: UDP-N-acetylmuramate:L-alanine ligase (ADP-forming) | L-Alanine + ATP + UDP-MurNAc => UDP-N-acetylmuramoyl-L-alanine + ADP + Phosphate + H+ | cytosol | 6.3.2.8 | brw:GOP56_22060 or micb:MicB006_1025 or pey:EE896_15970 | -
rxn02008_c: UDP-N-acetylmuramoyl-L-alanine:D-glutamate ligase(ADP-forming) | UDP-N-acetylmuramoyl-L-alanine + ATP + D-Glutamate => UDP-N-acetylmuramoyl-L-alanyl-D-glutamate + ADP + Phosphate + H+ | cytosol | 6.3.2.9 | pva:Pvag_0119 | -
rxn01153_c: D-Glutamine amidohydrolase | D-Glutamine + H2O => D-Glutamate + NH3 | cytosol | 3.5.1.2, 3.5.1.35, 3.5.1.38 | pva:Pvag_pPag30181 or pstw:DSJ_26010 or hht:F506_08165 | -
rxn00193_c: Glutamate Racemase | L-Glutamate <=> D-Glutamate | cytosol | 5.1.1.3 | pey:EE896_00960 | -